EMBL GEMs Hylemonella gracilis ATCC 19624: Transport, Outer Membrane Porin
Organism: Hylemonella gracilis ATCC 19624
69 reactions and 2 genes.
The model file names no subsystems; reactions are grouped by the subsystem or pathway that their identifiers have in BiGG, VMH, KEGG or MetaCyc, so a group may be only a fragment of its pathway.

reaction | equation | compartment | EC | gene rule | PMID
LalaDgluMdap (tripeptide) transport via diffusion (extracellular to periplasm) | L-alanine-D-glutamate-meso-2,6-diaminoheptanedioate [extracellular space] ⇌ L-alanine-D-glutamate-meso-2,6-diaminoheptanedioate [periplasm] | several | - | - | -
LalaDgluMdapDala (pentapeptide) transport via diffusion (extracellular to periplasm) | L-alanine-D-glutamate-meso-2,6-diaminoheptanedioate-D-alanine [extracellular space] ⇌ L-alanine-D-glutamate-meso-2,6-diaminoheptanedioate-D-alanine [periplasm] | several | - | - | -
Acetate transport via diffusion (extracellular to periplasm) | Acetate [extracellular space] ⇌ Acetate [periplasm] | several | - | WP_006296068.1 or WP_006297159.1 | -
D-alanyl-D-alanine (DalaDala) transport via diffusion (extracellular to periplasm) | D-Alanyl-D-alanine [extracellular space] ⇌ D-Alanyl-D-alanine [periplasm] | several | - | - | -
GlcNAc-anhMurNAc transport via diffusion (extracellular to periplasm) | N-Acetyl-D-glucosamine(anhydrous)N-Acetylmuramic acid [extracellular space] ⇌ N-Acetyl-D-glucosamine(anhydrous)N-Acetylmuramic acid [periplasm] | several | - | - | -
L-asparagine transport via diffusion (extracellular to periplasm) | L-Asparagine [extracellular space] ⇌ L-Asparagine [periplasm] | several | - | - | -
Arsenite transport via diffusion (extracellular to periplasm) | Arsenite [extracellular space] ⇌ Arsenite [periplasm] | several | - | - | -
Butanesulfonate transport via diffusion (extracellular to periplasm) | Butanesulfonate [extracellular space] ⇌ Butanesulfonate [periplasm] | several | - | WP_006296068.1 or WP_006297159.1 | -
Butyrate transport via diffusion (extracellular to periplasm) | Butyrate (n-C4:0) [extracellular space] ⇌ Butyrate (n-C4:0) [periplasm] | several | - | WP_006296068.1 or WP_006297159.1 | -
Calcium (Ca+2) transport via diffusion (extracellular to periplasm) | Calcium [extracellular space] ⇌ Calcium [periplasm] | several | 3.6.3.8 | WP_006296068.1 or WP_006297159.1 | -
Cadmium (Cd+2) transport via diffusion (extracellular to periplasm) | Cadmium [extracellular space] ⇌ Cadmium [periplasm] | several | - | WP_006296068.1 or WP_006297159.1 | -
Citrate transport via diffusion (extracellular to periplasm) | Citrate [extracellular space] ⇌ Citrate [periplasm] | several | - | - | -
Chloride (Cl-1) transport via diffusion (extracellular to periplasm) | Chloride [extracellular space] ⇌ Chloride [periplasm] | several | - | WP_006296068.1 or WP_006297159.1 | -
CO2 transport via diffusion (extracellular to periplasm) | CO2 [extracellular space] ⇌ CO2 [periplasm] | several | - | WP_006296068.1 or WP_006297159.1 | -
Cobalt (Co+2) transport via diffusion (extracellular to periplasm) | Co2+ [extracellular space] ⇌ Co2+ [periplasm] | several | - | WP_006296068.1 or WP_006297159.1 | -
Copper (Cu+2) transport via diffusion (extracellular to periplasm) | Cu2+ [extracellular space] ⇌ Cu2+ [periplasm] | several | - | WP_006296068.1 or WP_006297159.1 | -
Copper (Cu+1) transport via diffusion (extracellular to periplasm) | Cu+ [extracellular space] ⇌ Cu+ [periplasm] | several | - | WP_006296068.1 or WP_006297159.1 | -
Cyanate transport via diffusion (extracellular to periplasm) | Cyanate [extracellular space] ⇌ Cyanate [periplasm] | several | - | - | -
Decanoate transport via diffusion (extracellular to periplasm) | Decanoate (n-C10:0) [extracellular space] ⇌ Decanoate (n-C10:0) [periplasm] | several | - | - | -
Ethanesulfonate transport via diffusion (extracellular to periplasm) | Ethanesulfonate [extracellular space] ⇌ Ethanesulfonate [periplasm] | several | - | WP_006296068.1 or WP_006297159.1 | -
Ethanol transport via diffusion (extracellular to periplasm) | Ethanol [extracellular space] ⇌ Ethanol [periplasm] | several | - | WP_006296068.1 or WP_006297159.1 | -
Iron (II) transport via diffusion (extracellular to periplasm) | Fe2+ [extracellular space] ⇌ Fe2+ [periplasm] | several | - | WP_006296068.1 or WP_006297159.1 | -
Iron (III) transport via diffusion (extracellular to periplasm) | Fe3+ [extracellular space] ⇌ Fe3+ [periplasm] | several | - | WP_006296068.1 or WP_006297159.1 | -
Formate transport via diffusion (extracellular to periplasm) | Formate [extracellular space] ⇌ Formate [periplasm] | several | - | WP_006296068.1 or WP_006297159.1 | -
Glycero-3-phosphocholine transport via diffusion (extracellular to periplasm) | Sn-Glycero-3-phosphocholine [extracellular space] ⇌ Sn-Glycero-3-phosphocholine [periplasm] | several | - | - | -
Glycero-3-phospho-1-inositol transport via diffusion (extracellular to periplasm) | Sn-Glycero-3-phospho-1-inositol [extracellular space] ⇌ Sn-Glycero-3-phospho-1-inositol [periplasm] | several | - | - | -
Glycerophosphserine transport via diffusion (extracellular to periplasm) | Glycerophosphoserine [extracellular space] ⇌ Glycerophosphoserine [periplasm] | several | - | - | -
Glucose transport via diffusion (extracellular to periplasm) | D-Glucose [extracellular space] ⇌ D-Glucose [periplasm] | several | - | - | -
D-glucuronat transport via diffusion (extracellular to periplasm) | D-Glucuronate [extracellular space] ⇌ D-Glucuronate [periplasm] | several | - | WP_006296068.1 or WP_006297159.1 | -
L-glutamine transport via diffusion (extracellular to periplasm) | L-Glutamine [extracellular space] ⇌ L-Glutamine [periplasm] | several | - | - | -
Glycerol-2-phosphate transport via diffusion (extracellular to periplasm) | Glycerol 2-phosphate [extracellular space] ⇌ Glycerol 2-phosphate [periplasm] | several | - | - | -
Glycerol transport via diffusion (extracellular to periplasm) | Glycerol [extracellular space] ⇌ Glycerol [periplasm] | several | - | WP_006296068.1 or WP_006297159.1 | -
H2O transport via diffusion (extracellular to periplasm) | H2O [extracellular space] ⇌ H2O [periplasm] | several | - | WP_006296068.1 or WP_006297159.1 (can also be spontaneous) | -
H2s transport via diffusion (extracellular to periplasm) | Hydrogen sulfide [extracellular space] ⇌ Hydrogen sulfide [periplasm] | several | - | - | -
Hydrogen transport via diffusion (extracellular to periplasm) | H2 [extracellular space] ⇌ H2 [periplasm] | several | - | WP_006296068.1 or WP_006297159.1 | -
Proton transport via diffusion (extracellular to periplasm) | H+ [extracellular space] ⇌ H+ [periplasm] | several | - | WP_006296068.1 or WP_006297159.1 | -
Hexanoate transport via diffusion (extracellular to periplasm) | Hexanoate (n-C6:0) [extracellular space] ⇌ Hexanoate (n-C6:0) [periplasm] | several | - | - | -
Hypoxanthine transport via diffusion (extracellular to periplasm) | Hypoxanthine [extracellular space] ⇌ Hypoxanthine [periplasm] | several | - | WP_006296068.1 or WP_006297159.1 | -
L-isoleucine transport via diffusion (extracellular to periplasm) | L-Isoleucine [extracellular space] ⇌ L-Isoleucine [periplasm] | several | - | WP_006296068.1 or WP_006297159.1 | -
Isethionate transport via diffusion (extracellular to periplasm) | Isethionic acid [extracellular space] ⇌ Isethionic acid [periplasm] | several | - | WP_006296068.1 or WP_006297159.1 | -
Potassium transport via diffusion (extracellular to periplasm) | Potassium [extracellular space] ⇌ Potassium [periplasm] | several | - | WP_006296068.1 or WP_006297159.1 | -
L-leucine transport via diffusion (extracellular to periplasm) | L-Leucine [extracellular space] ⇌ L-Leucine [periplasm] | several | - | WP_006296068.1 or WP_006297159.1 | -
L-lysine transport via diffusion (extracellular to periplasm) | L-Lysine [extracellular space] ⇌ L-Lysine [periplasm] | several | - | WP_006296068.1 or WP_006297159.1 | -
Methanol transport via diffusion (extracellular to periplasm) | Methanol [extracellular space] ⇌ Methanol [periplasm] | several | - | WP_006296068.1 or WP_006297159.1 | -
Magnesium (Mg+2) transport via diffusion (extracellular to periplasm) | Magnesium [extracellular space] ⇌ Magnesium [periplasm] | several | - | WP_006296068.1 or WP_006297159.1 | -
Manganese (Mn+2) transport via diffusion (extracellular to periplasm) | Mn2+ [extracellular space] ⇌ Mn2+ [periplasm] | several | - | WP_006296068.1 or WP_006297159.1 | -
Molybdate transport via diffusion (extracellular to periplasm) | Molybdate [extracellular space] ⇌ Molybdate [periplasm] | several | - | WP_006296068.1 or WP_006297159.1 | -
Methanesulfonate transport via diffusion (extracellular to periplasm) | Methanesulfonate [extracellular space] ⇌ Methanesulfonate [periplasm] | several | - | WP_006296068.1 or WP_006297159.1 | -
Sodium transport via diffusion (extracellular to periplasm) | Sodium [extracellular space] ⇌ Sodium [periplasm] | several | - | WP_006296068.1 or WP_006297159.1 | -
Ammonia transport via diffusion (extracellular to periplasm) | Ammonium [extracellular space] ⇌ Ammonium [periplasm] | several | - | WP_006296068.1 or WP_006297159.1 (can also be spontaneous) | -
Nickel transport via diffusion (extracellular to periplasm) | Nickel [extracellular space] ⇌ Nickel [periplasm] | several | - | WP_006296068.1 or WP_006297159.1 | -
Nitrite transport via diffusion (extracellular to periplasm) | Nitrite [extracellular space] ⇌ Nitrite [periplasm] | several | - | WP_006296068.1 or WP_006297159.1 | -
Nitrate transport via diffusion (extracellular to periplasm) | Nitrate [extracellular space] ⇌ Nitrate [periplasm] | several | - | WP_006296068.1 or WP_006297159.1 | -
Octanoate transport via diffusion (extracellular to periplasm) | Octanoate (n-C8:0) [extracellular space] ⇌ Octanoate (n-C8:0) [periplasm] | several | - | - | -
Phosphate transport via diffusion (extracellular to periplasm) | Phosphate [extracellular space] ⇌ Phosphate [periplasm] | several | - | WP_006296068.1 or WP_006297159.1 | -
Propionate transport via diffusion | Propionate (n-C3:0) [extracellular space] ⇌ Propionate (n-C3:0) [periplasm] | several | - | WP_006296068.1 or WP_006297159.1 | -
L-Prolinylglycine transport via diffusion (extracellular to periplasm) | L-Prolinylglycine [extracellular space] ⇌ L-Prolinylglycine [periplasm] | several | - | - | -
Pyruvate transport via diffusion (extracellular to periplasm) | Pyruvate [extracellular space] ⇌ Pyruvate [periplasm] | several | - | WP_006296068.1 or WP_006297159.1 | -
Ribose transport via diffusion (extracellular to periplasm) | D-Ribose [extracellular space] ⇌ D-Ribose [periplasm] | several | - | - | -
Sulfite transport via diffusion (extracellular to periplasm) | Sulfite [extracellular space] ⇌ Sulfite [periplasm] | several | - | WP_006296068.1 or WP_006297159.1 | -
Sulfate transport via diffusion (extracellular to periplasm) | Sulfate [extracellular space] ⇌ Sulfate [periplasm] | several | - | WP_006296068.1 or WP_006297159.1 | -
Succinate transport via diffusion (extracellular to periplasm) | Succinate [extracellular space] ⇌ Succinate [periplasm] | several | - | - | -
Sulfoaceate transport via diffusion (extracellular to periplasm) | Sulfoacetate [extracellular space] ⇌ Sulfoacetate [periplasm] | several | - | WP_006296068.1 or WP_006297159.1 | -
Taurine transport via diffusion (extracellular to periplasm) | Taurine [extracellular space] ⇌ Taurine [periplasm] | several | - | WP_006296068.1 or WP_006297159.1 | -
Thiosulfate transport via diffusion (extracellular to periplasm) | Thiosulfate [extracellular space] ⇌ Thiosulfate [periplasm] | several | - | WP_006296068.1 or WP_006297159.1 | -
Uracil transport via diffusion (extracellular to periplasm) | Uracil [extracellular space] ⇌ Uracil [periplasm] | several | - | - | -
L-valine transport via diffusion (extracellular to periplasm) | L-Valine [extracellular space] ⇌ L-Valine [periplasm] | several | - | WP_006296068.1 or WP_006297159.1 | -
D-xylose transport via diffusion (extracellular to periplasm) | D-Xylose [extracellular space] ⇌ D-Xylose [periplasm] | several | - | - | -
Zinc (Zn+2) transport via diffusion (extracellular to periplasm) | Zinc [extracellular space] ⇌ Zinc [periplasm] | several | - | WP_006296068.1 or WP_006297159.1 | -